Organism: Rhodococcus koreensis. Proteins placed by automatic annotation (unreviewed entries).

Sub-pathway: NH(3) and pyruvate from L-alanine
Step 1 of 1: alanine dehydrogenase (EC 1.4.1.1). Genes: SAMN04490239_4660 (A0A1H4TRJ1), SAMN04490239_5741 (A0A1H4VXM3)
  L-alanine + NAD(+) + H2O = pyruvate + NH4(+) + NADH + H(+) [RHEA:18405]

Pathway: L-alanine degradation via dehydrogenase pathway (amino-acid degradation) in Rhodococcus koreensis.
